Peptidoglycan biosynthesis in Halobacterium salinarum R1
Subsystem of KBase model GCF_000069025.1, a genome-scale metabolic model of Halobacterium salinarum R1. It holds 5 reactions and 1 gene.
The model file names no subsystems; reactions are grouped by the subsystem or pathway that their identifiers have in BiGG, VMH, KEGG or MetaCyc, so a group may be only a fragment of its pathway.

- ATP + NH3 + Undecaprenyl-diphospho-N-acetylmuramoyl-(N-acetylglucosamine)-L-alanyl-gamma-D-glutamyl-L-lysyl-D-alanyl-D-alanine → ADP + Phosphate + H+ + Undecaprenyl-diphospho-N-acetylmuramoyl-(N-acetylglucosamine)-L-alanyl-D-isoglutaminyl-L-lysyl-D-alanyl-D-alanine in the cytosol. Undecaprenyl-diphospho-N-acetylmuramoyl-(N-acetylglucosamine)-L-alanyl-gamma-D-glutamyl-L-lysyl-D-alanyl-D-alanine:ammonia ligase (ADP-forming) (EC 6.3.5.-), encoded by glnA [OE_RS08080]. KEGG R05030.
- H2O + Bactoprenyl diphosphate → Phosphate + 2 H+ + Undecaprenylphosphate in the cytosol. Undecaprenyl-diphosphate phosphohydrolase (EC 3.6.1.27), no gene assigned. KEGG R05627.
- Undecaprenylphosphate + UDP-N-acetylmuramoyl-L-alanyl-D-glutamyl-6-carboxy-L-lysyl-D-alanyl- D-alanine → UMP + Undecaprenyl-diphospho-N-acetylmuramoyl-L-alanyl-D-glutamyl-meso-2-6-diaminopimeloyl-D-alanyl-D-alanine in the cytosol. UDP-N-acetylmuramoyl-L-alanyl-gamma-D-glutamyl-meso-2,6-diaminopimeloyl-D-alanyl-D-alanine:undecaprenyl-phosphate phospho-N-acetylmuramoyl-pentapeptide-transferase (EC 2.7.8.13), no gene assigned. KEGG R05630.
- UDP-N-acetylglucosamine + Undecaprenyl-diphospho-N-acetylmuramoyl-L-alanyl-D-glutamyl-meso-2-6-diaminopimeloyl-D-alanyl-D-alanine → UDP + Undecaprenyl-diphospho-N-acetylmuramoyl--N-acetylglucosamine-L-ala-D-glu-meso-2-6-diaminopimeloyl-D-ala-D-ala in the cytosol. UDP-N-acetyl-D-glucosamine:undecaprenyl-diphospho-N-acetylmuramoyl-L-alanyl-gamma-D-glutamyl-meso-2,6-diaminopimeloyl-D-alanyl-D-alanine 4-beta-N-acetylglucosaminlytransferase (EC 2.4.1.227), no gene assigned. KEGG R05032.
- ATP + NH3 + Undecaprenyl-diphospho-N-acetylmuramoyl--N-acetylglucosamine-L-ala-D-glu-meso-2-6-diaminopimeloyl-D-ala-D-ala → ADP + Phosphate + H+ + Undecaprenyl-diphospho-N-acetylmuramoyl-(N-acetylglucosamine)-L-alanyl-D-glutaminyl-meso-2,6-diaminopimeloyl-D-alanyl-D-alanine in the cytosol. Undecaprenyl-diphospho-N-acetylmuramoyl-(N-acetylglucosamine)- (EC 6.3.1.2), encoded by glnA [OE_RS08080].